L-proline biosynthesis in Planctopirus hydrillae

Class: Amino-acid biosynthesis. Proteins placed by automatic annotation (unreviewed entries).

Sub-pathway: L-glutamate 5-semialdehyde from L-glutamate
Step 1 of 2: glutamate 5-kinase (EC 2.7.2.11). Genes: proB (A6X21_08780, A0A1C3E855)
  L-glutamate + ATP = L-glutamyl 5-phosphate + ADP [RHEA:14877]
Step 2 of 2: glutamate-5-semialdehyde dehydrogenase (EC 1.2.1.41). Genes: proA (A6X21_16985, A0A1C3EQN6)
  L-glutamate 5-semialdehyde + phosphate + NADP(+) = L-glutamyl 5-phosphate + NADPH + H(+) [RHEA:19541]

Sub-pathway: L-proline from L-glutamate 5-semialdehyde
Step 1 of 1: pyrroline-5-carboxylate reductase (EC 1.5.1.2). Genes: proC (A6X21_05945, A0A1C3EBG6)
  L-proline + NADP(+) = (S)-1-pyrroline-5-carboxylate + NADPH + 2 H(+) [RHEA:14109]
  L-proline + NAD(+) = (S)-1-pyrroline-5-carboxylate + NADH + 2 H(+) [RHEA:14105]
